A KEGG organism pathway
Organism: Buttiauxella selenatireducens (Prokaryotes > Bacteria > Enterobacteria > Buttiauxella)
Genes are placed on KEGG's reference pathway by orthology. The organism may not use every step.
Only part of this genome's gene assignments is listed here.

[Interactions and regulation (reference wiring, genes placed by orthology)]
- D-Glucose is linked to the complex of crr + ptsG (relation type not given).
- The complex of crr + ptsG is linked to D-Glucose 6-phosphate (relation type not given).
- D-Mannose is linked to manX (relation type not given).
- manX is linked to D-Mannose 6-phosphate (relation type not given).
- fruK is linked to beta-D-Fructose 1,6-bisphosphate (relation type not given).
- N-Acetyl-D-glucosamine is linked to nagE (relation type not given).
- nagE is linked to N-Acetyl-D-glucosamine 6-phosphate (relation type not given).
- Maltose/D-Glucose is linked to the complex of RHD99_00440 [malX] + crr (relation type not given).
- The complex of RHD99_00440 [malX] + crr is linked to Maltose 6'-phosphate/D-Glucose 6-phosphate (relation type not given).
- D-Glucose/D-Glucoside is linked to RHD99_17960 [ptsG] (relation type not given).
- RHD99_17960 [ptsG] is linked to D-Glucose 6-phosphate (relation type not given).
- ptsP activates npr by phosphorylation.
- npr activates ptsN by phosphorylation.
- Arbutin/Salicin/Cellobiose is linked to the complex of ascF + crr (relation type not given).
- The complex of ascF + crr is linked to Arbutin 6-phosphate/Salicin 6-phosphate/6-Phospho-beta-D-glucosyl-(1,4)-D-glucose (relation type not given).
- Nitrogen is linked to ptsN (relation type not given).
- alpha,alpha-Trehalose is linked to the complex of treB + crr (relation type not given).
- The complex of treB + crr is linked to alpha,alpha'-Trehalose 6-phosphate (relation type not given).
- N-Acetylmuramate is linked to the complex of murP + crr (relation type not given).
- The complex of murP + crr is linked to N-Acetylmuramic acid 6-phosphate (relation type not given).
- Galactitol is linked to the complex of gatB + gatA (relation type not given).
- The complex of gatB + gatA is linked to Galactitol 1-phosphate (relation type not given).
- Mannitol is linked to cmtB (relation type not given).
- cmtB is linked to D-Mannitol 1-phosphate (relation type not given).
- 2-O-(alpha-D-Mannosyl)-D-glycerate is linked to mngA (relation type not given).
- mngA is linked to 2-O-(6-Phospho-alpha-mannosyl)-D-glycerate (relation type not given).
- Ascorbate is linked to RHD99_23885 [ulaA] (relation type not given).
- RHD99_23885 [ulaA] is linked to L-Ascorbate 6-phosphate (relation type not given).
- Cellobiose/Chitobiose is linked to RHD99_10495 [celB] (relation type not given).
- RHD99_10495 [celB] is linked to N,N'-Diacetylchitobiose 6'-phosphate/6-Phospho-beta-D-glucosyl-(1,4)-D-glucose (relation type not given).

[Genes]
- fruK (RHD99_07375): 1-phosphofructokinase [K00882; EC 2.7.1.56]
- RHD99_00115: alpha-glucoside-specific PTS transporter subunit IIBC [K02750; EC 2.7.1.208, 2.7.1.-]
- RHD99_01160: PTS transporter subunit EIIC [K02750; EC 2.7.1.208, 2.7.1.-]
- ascF (RHD99_02880): beta-glucoside (arbutin/salicin/cellobiose) PTS system EIICB component [K02753; EC 2.7.1.-]
- RHD99_10495: PTS sugar transporter subunit IIC [K02761]
- gatA (RHD99_20945): galactitol PTS system EIIA component [K02773; EC 2.7.1.200]
- gatB (RHD99_20950): galactitol PTS system EIIB component [K02774; EC 2.7.1.200]
- crr (RHD99_06165): sugar PTS system EIIA component [K02777; EC 2.7.1.-]
- ptsG (RHD99_15260): glucose PTS system EIICB or EIICBA component [K02779; EC 2.7.1.199]
- RHD99_00440: PTS transporter subunit EIIC [K02791; EC 2.7.1.199, 2.7.1.208]
- manX (RHD99_10100): mannose PTS system EIIAB component [K02794; EC 2.7.1.191]
- cmtB (RHD99_03585): mannitol PTS system EIIA component [K02798; EC 2.7.1.197]
- nagE (RHD99_17595): N-acetylglucosamine PTS system EIICBA or EIICB component [K02804; EC 2.7.1.193]
- ptsN (RHD99_02340): nitrogen PTS system EIIA component [K02806; EC 2.7.1.-]
- treB (RHD99_02625): trehalose PTS system EIIBC or EIIBCA component [K02819; EC 2.7.1.201]
- RHD99_23885: PTS ascorbate transporter subunit IIC [K03475]
- ptsP (RHD99_04120): phosphotransferase system, enzyme I, PtsP [K08484; EC 2.7.3.9]
- npr (RHD99_02330): phosphocarrier protein NPr [K08485]
- murP (RHD99_09240): N-acetylmuramic acid PTS system EIICB component [K11192; EC 2.7.1.192]
- mngA (RHD99_07045): 2-O-A-mannosyl-D-glycerate PTS system EIIABC component [K11200; EC 2.7.1.195]
- RHD99_17960: PTS transporter subunit EIIC [K20118; EC 2.7.1.199]

The pathway described above: Phosphotransferase system (PTS) - Buttiauxella selenatireducens
KEGG pathway bsel02060
Class: Environmental Information Processing > Membrane transport

The phosphoenolpyruvate (PEP)-dependent phosphotransferase system (PTS) is a major mechanism used by bacteria for uptake of carbohydrates, particularly hexoses, hexitols, and disaccharides, where the source of energy is from PEP. The PTS consists of two general components, enzyme I (EI) and histidine phosphocarrier protein (HPr), and of membrane-bound sugar specific permeases (enzymes II). Each enzyme II (EII) complex consists of one or two hydrophobic integral membrane domains (domains C and D) and two hydrophilic domains (domains A and B). EII complexes may exist as distinct proteins or as a single multidomain protein. The PTS catalyzes the uptake of carbohydrates and their conversion into their respective phosphoesters during transport. There are four successive phosphoryl transfers in the PTS. Initial autophosphorylation of EI, using PEP as a substrate, is followed by transfer of the phosphoryl group from EI to HPr. EIIA catalyzes the self-phosphoryl transfer from HPr after which the phosphoryl group is transferred to histidine or cysteine residues of EIIB. The sugar is transported through the membrane-bound EIIC and is phosphorylated by the appropriate sugar-specific EIIB.
